MapMan bin: RNA biosynthesis > DNA-dependent RNA polymerase (Pol) complexes > Pol I-V shared regulatory components > subunit 10
Species: Oryza sativa ssp. japonica
Database: MapMan bin assignment (PLAZA 5.0)
Identifier: 15.1.6.8
Parent bin: RNA biosynthesis > DNA-dependent RNA polymerase (Pol) complexes > Pol I-V shared regulatory components

Genes assigned to this bin (2):
- LOC4349985 (DNA-directed RNA polymerases I, II, and III subunit RPABC5)
- LOC4351671 (DNA-directed RNA polymerases I, II, and III subunit RPABC5)
